Selenocysteinyl-tRNA(Sec) biosynthesis in Leptospira terpstrae serovar Hualin str. LT 11-33 = ATCC 700639

Class: Aminoacyl-tRNA biosynthesis. Proteins placed by automatic annotation (unreviewed entries).

Sub-pathway: L-seryl-tRNA(Sec) from L-serine and tRNA(Sec)
Step 1 of 1: serine--tRNA ligase (EC 6.1.1.11). Genes: serS (LEP1GSC203_3300, N1VT92)
  tRNA(Ser) + L-serine + ATP = L-seryl-tRNA(Ser) + AMP + diphosphate + H(+) [RHEA:12292]
  tRNA(Sec) + L-serine + ATP = L-seryl-tRNA(Sec) + AMP + diphosphate + H(+) [RHEA:42580]
